Clusters of the STRING functional association network
Organism: Streptomyces avermitilis

Glycoside transport, and Daunorubicin resistance ABC transporter ATP-binding subunit DrrA: KUN54475.1, KUN54476.1, OleC4, OleC5, KUN50631.1, KUN50632.1, KUN50595.1, KUN50596.1
Mixed, incl. Ribosome biogenesis, and Stress response: era, KUN52172.1, KUN52174.1, KUN52175.1, ybeY, PhoH, KUN52178.1, Add5, rnz, KUN52184.1, PepD4, KUN52186.1, SdrD, dnaJ2, hrcA, BlaB3, KUN52192.1
Mixed, incl. Stress response, and HIT-like domain: Add5, rnz, KUN52184.1, PepD4, KUN52186.1, SdrD, dnaJ2, hrcA, BlaB3, KUN52192.1
Mixed, incl. Chaperone DnaJ, and Alpha/beta knot methyltransferases: SdrD, dnaJ2, hrcA, BlaB3, KUN52192.1
Mixed, incl. Pyrrolo-quinoline quinone beta-propeller repeat, and Methyltransferase domain: Pkn16, KUN46967.1, KUN46968.1, KUN46969.1, KUN46971.1, KUN46972.1
ABC3 transporter permease protein domain, and MacB, ATP-binding domain: KUN56432.1, KUN56433.1, KUN56434.1, KUN56435.1, KUN56436.1, KUN56514.1, KUN56515.1, KUN56691.1, KUN56692.1, KUN57132.1, KUN56788.1, KUN56789.1, KUN54170.1, KUN54171.1, KUN54172.1, KUN54173.1, KUN54522.1, KUN54523.1, KUN54585.1, KUN53139.1, KUN53140.1, KUN52070.1, KUN52102.1, KUN52103.1, KUN52104.1, KUN52105.1, KUN52106.1, KUN50612.1, KUN50153.1, KUN50154.1
FtsX-like permease family, and MacB, ATP-binding domain: KUN56514.1, KUN56515.1, KUN56691.1, KUN56692.1, KUN57132.1, KUN56788.1, KUN56789.1, KUN54170.1, KUN54171.1, KUN54172.1, KUN54173.1, KUN54522.1, KUN54523.1, KUN54585.1, KUN53139.1, KUN53140.1, KUN52070.1, KUN50612.1, KUN50153.1, KUN50154.1
FtsX-like permease family, and MacB, ATP-binding domain: KUN56691.1, KUN56692.1, KUN57132.1, KUN56788.1, KUN56789.1, KUN53139.1, KUN53140.1, KUN52070.1, KUN50153.1, KUN50154.1
FtsX-like permease family, and MacB, ATP-binding domain: KUN56691.1, KUN56692.1, KUN53139.1, KUN53140.1, KUN52070.1
Mixed, incl. Virulence activator alpha C-term, and Glycosyltransferase family 87: KUN54170.1, KUN54171.1, KUN54172.1, KUN54173.1, KUN54585.1, KUN50612.1
Mixed, incl. MacB, ATP-binding domain, and Arc-type ribbon-helix-helix: KUN56432.1, KUN56433.1, KUN56434.1, KUN56435.1, KUN56436.1, KUN52102.1, KUN52103.1, KUN52104.1, KUN52105.1, KUN52106.1
Mixed, incl. Arc-type ribbon-helix-helix, and Prohibitin homologues: KUN56432.1, KUN56433.1, KUN56434.1, KUN56435.1, KUN56436.1
Mixed, incl. MacB, ATP-binding domain, and Transcription regulator PadR, N-terminal: KUN52102.1, KUN52103.1, KUN52104.1, KUN52105.1, KUN52106.1
Mixed, incl. Cellular response to hypoxia, and Aldo-keto reductase (NADP) activity: KUN55023.1, MsbA, KUN54628.1, KUN54629.1, BlaA5
Mixed, incl. HIT-like domain, and Tricorn protease: Add5, rnz, KUN52184.1, PepD4, KUN52186.1
Mixed, incl. CNNM, transmembrane domain, and Mismatch base pair DNA N-glycosylase activity: KUN53555.1, KUN53137.1, KUN53138.1, KUN53141.1, KUN53142.1, KUN53143.1, KUN53144.1, KUN53145.1, KUN53146.1, Mug
CNNM, transmembrane domain, and Mismatch base pair DNA N-glycosylase activity: KUN53143.1, KUN53144.1, KUN53145.1, KUN53146.1, Mug
Mixed, incl. RNA polymerase sigma-70 like, and Putative zinc-finger: KUN56330.1, KUN56332.1, Sig23, KUN56334.1, AQJ43_01840, KUN56570.1, Sig27, KUN56572.1, Sig28, KUN56575.1, KUN56576.1, KUN56577.1, KUN57114.1, KUN56783.1, KUN55661.1, KUN55662.1, KUN54136.1, rpoE_3, KUN54137.1, KUN53858.1, KUN53859.1, Sig53, KUN53860.1, KUN53861.1, KUN53862.1, Pkn29, KUN53373.1, KUN53375.1, KUN53377.1, Sig56, KUN53379.1, KUN53380.1, KUN52791.1, Sig39, KUN52792.1, Sig38, KUN52794.1, Pbp7, KUN52670.1, KUN52672.1, Sig36, FadD9, RsbN, Bds, SerB1, KUN52640.1, rex, KUN52142.1, Sig46, Sig45, KUN51968.1, KUN51919.1, hup1, KUN47742.1, KUN47743.1
Mixed, incl. RNA polymerase sigma-70 like, and Putative zinc-finger: KUN56330.1, KUN56332.1, Sig23, KUN56334.1, AQJ43_01840, KUN56783.1, KUN55661.1, KUN55662.1, KUN54136.1, rpoE_3, KUN54137.1, KUN53373.1, KUN53375.1, KUN53377.1, Sig56, KUN53379.1, KUN53380.1, KUN52791.1, Sig39, KUN52792.1, Sig38, KUN52794.1, Pbp7, RsbN, Bds, SerB1, KUN52640.1, rex, KUN52142.1, Sig46, Sig45, KUN51968.1, KUN51919.1, hup1, KUN47742.1, KUN47743.1
Mixed, incl. Putative zinc-finger, and RNA polymerase sigma-70 like: KUN56330.1, KUN56332.1, Sig23, KUN56334.1, AQJ43_01840, KUN55661.1, KUN55662.1, KUN54136.1, rpoE_3, KUN54137.1, KUN53373.1, KUN53375.1, KUN53377.1, Sig56, KUN53379.1, KUN53380.1, KUN52142.1, Sig46, Sig45, KUN51968.1, KUN51919.1, hup1, KUN47742.1, KUN47743.1
Mixed, incl. Putative zinc-finger, and RNA polymerase sigma-70 like: KUN56330.1, KUN56332.1, Sig23, KUN56334.1, KUN54136.1, rpoE_3, KUN54137.1, KUN53373.1, KUN53375.1, KUN53377.1, Sig56, KUN53379.1, KUN53380.1, KUN52142.1, Sig46, Sig45, KUN51968.1, KUN51919.1, hup1
Mixed, incl. Universal stress protein A family, and Putative zinc-finger: KUN53373.1, KUN53375.1, KUN53377.1, Sig56, KUN53379.1, KUN53380.1
Mixed, incl. Trehalose biosynthetic process, and Protein import: KUN54136.1, rpoE_3, KUN54137.1, KUN52142.1, Sig46
Mixed, incl. L,D-transpeptidase catalytic domain, and Response to redox state: KUN56783.1, KUN52791.1, Sig39, KUN52792.1, Sig38, KUN52794.1, Pbp7, RsbN, Bds, SerB1, KUN52640.1, rex
Mixed, incl. Response to redox state, and Glutathione oxidoreductase activity: RsbN, Bds, SerB1, KUN52640.1, rex
Mixed, incl. L,D-transpeptidase catalytic domain, and Transglycosylase: KUN52791.1, Sig39, KUN52792.1, Sig38, KUN52794.1, Pbp7
Mixed, incl. Ribosome biogenesis, and YjbR: era, KUN52172.1, KUN52174.1, KUN52175.1, ybeY, PhoH
Mixed, incl. Sigma-70, region 4, and TPR repeat: KUN56570.1, Sig27, KUN56572.1, Sig28, KUN56575.1, KUN56576.1, KUN56577.1, KUN57114.1, KUN53858.1, KUN53859.1, Sig53, KUN53860.1, KUN53861.1, KUN53862.1, Pkn29
Mixed, incl. Sigma-70, region 4: KUN56570.1, Sig27, KUN56572.1, Sig28, KUN56575.1, KUN56576.1, KUN56577.1, KUN57114.1
Mixed, incl. TPR repeat, and Protein of unknown function DUF4331: KUN53859.1, Sig53, KUN53860.1, KUN53861.1, KUN53862.1
Mixed, incl. RsgA GTPase domain, and HD/PDEase domain: KUN57084.1, KUN56258.1, rsrA, sigR, KUN56261.1, KUN56262.1, KUN56263.1, rsgA_1, SugE, rsgA, thiL
Mixed, incl. Detection of stimulus, and Peptidyl-lysine acetylation: rsrA, sigR, KUN56261.1, KUN56262.1, KUN56263.1
Mixed, incl. RNA polymerase sigma factor 70, region 4 type 2, and Truncated hemoglobin: KUN56510.1, KUN56511.1, Sig24, KUN56513.1, KUN56596.1, KUN57115.1, KUN54871.1, Sig13, KUN54873.1, PacB3, KUN53837.1, KUN49760.1, KUN49761.1, KUN49762.1, KUN49763.1, rpoE_8
Mostly uncharacterized, incl. Truncated hemoglobin, and Penicillin amidase type, domain 1: KUN56510.1, KUN56511.1, Sig24, KUN56513.1, PacB3, KUN53837.1, KUN49760.1, KUN49761.1, KUN49762.1, KUN49763.1, rpoE_8
Mixed, incl. Sigma-70, region 4, and ABC transporter-like, ATP-binding domain: KUN49760.1, KUN49761.1, KUN49762.1, KUN49763.1, rpoE_8
Mixed, incl. Lipid A metabolic process, and Peptidase M48: KUN56596.1, KUN57115.1, KUN54871.1, Sig13, KUN54873.1
Mixed, incl. Sigma-70, region 4, and Sigma factor activity: KUN48753.1, Sig, KUN48755.1, KUN48324.1, KUN48325.1
Mixed, incl. Protein kinase domain, and Forkhead associated domain: TagO, KUN56616.1, KUN55104.1, KUN55105.1, KUN55452.1, KUN55293.1, Pkn4, KUN55295.1, KUN55296.1, KUN55385.1, KUN55386.1, KUN55387.1, Pkn3, Gmt, KUN54021.1, Pkn28, KUN54704.1, AQJ43_19165, KUN53226.1, Pkn13, pksC, KUN52864.1, KUN52865.1, PrpB8, FtsW3, Pbp6, Pkn11, KUN52880.1, Pkn10, Pkn17, Pkn18, Pkn20, Pkn21, Pkn22, Pkn27, KUN52077.1, Pkn23, pkaB, KUN52025.1, Pkn25, AQJ43_26310, KUN51505.1, KUN51548.1, KUN51549.1, KUN51567.1, KUN51568.1, KUN51569.1, KUN51571.1, KUN51572.1, Pkn14, Pkn15, KUN50890.1, Pkn1, KUN50773.1, KUN50774.1, PrpH, Pkn2, KUN46977.1
Mixed, incl. Protein kinase domain, and Forkhead associated domain: TagO, KUN56616.1, KUN55104.1, KUN55105.1, KUN55385.1, KUN55386.1, KUN55387.1, Pkn3, Gmt, KUN54021.1, Pkn28, AQJ43_19165, KUN53226.1, Pkn13, pksC, KUN52864.1, KUN52865.1, PrpB8, FtsW3, Pbp6, Pkn11, KUN52880.1, Pkn10, Pkn17, Pkn18, Pkn20, Pkn21, Pkn22, Pkn27, KUN52077.1, Pkn23, pkaB, KUN52025.1, Pkn25, AQJ43_26310, KUN51505.1, KUN51548.1, KUN51549.1, KUN51567.1, KUN51568.1, KUN51569.1, KUN51571.1, KUN51572.1, Pkn14, Pkn15, KUN50890.1, Pkn1, KUN50773.1, KUN50774.1, PrpH, Pkn2, KUN46977.1
Mixed, incl. Protein kinase domain, and Forkhead associated domain: TagO, KUN56616.1, KUN55104.1, KUN55105.1, KUN55385.1, KUN55386.1, KUN55387.1, Pkn3, Gmt, KUN54021.1, Pkn28, AQJ43_19165, KUN53226.1, Pkn13, pksC, KUN52864.1, KUN52865.1, PrpB8, FtsW3, Pbp6, Pkn11, KUN52880.1, Pkn10, Pkn17, Pkn18, Pkn20, Pkn21, Pkn22, Pkn27, KUN52077.1, Pkn23, pkaB, KUN52025.1, Pkn25, AQJ43_26310, KUN51505.1, KUN51548.1, KUN51549.1, Pkn15, KUN50890.1, Pkn1, KUN50773.1, KUN50774.1, PrpH, Pkn2, KUN46977.1
